Organism: Crystallibacter crystallopoietes. Proteins placed by automatic annotation (unreviewed entries).

Sub-pathway: 3,4-dihydroxybenzoate from 3-dehydroquinate
Step 2 of 2: 3-dehydroshikimate dehydratase (EC 4.2.1.118). Genes: SAMN04489742_1339 (A0A1H1BCC3)
  3-dehydroshikimate = 3,4-dihydroxybenzoate + H2O [RHEA:24848]

Pathway: 3,4-dihydroxybenzoate biosynthesis (aromatic compound metabolism) in Crystallibacter crystallopoietes.
